EMBL GEMs Mycoplasma feriruminatoris G5847: Threonine and Lysine Metabolism
Organism: Mycoplasma feriruminatoris G5847
3 reactions and 1 gene.
The model file names no subsystems; reactions are grouped by the subsystem or pathway that their identifiers have in BiGG, VMH, KEGG or MetaCyc, so a group may be only a fragment of its pathway.

reaction | equation | compartment | EC | gene rule | PMID
SDPDS: Succinyl-diaminopimelate desuccinylase | H2O + N-Succinyl-LL-2,6-diaminoheptanedioate → LL-2,6-Diaminoheptanedioate + Succinate | cytosol | 3.5.1.18 | WP_008362803.1 | -
SDPTA: Succinyldiaminopimelate transaminase | 2-Oxoglutarate + N-Succinyl-LL-2,6-diaminoheptanedioate ⇌ L-Glutamate + N-Succinyl-2-L-amino-6-oxoheptanedioate | cytosol | 2.6.1.17 | - | -
THDPS: Tetrahydrodipicolinate succinylase | H2O + Succinyl-CoA + 2,3,4,5-Tetrahydrodipicolinate → CoA + N-Succinyl-2-L-amino-6-oxoheptanedioate | cytosol | 2.3.1.117 | - | -